Organism: Vigna radiata
Source: PlantRegMap
Method: promoter scan with the factor's binding motif, no further support

Genes with the motif in their promoter (351):
AUX22D, Vradi0007s01060, Vradi0007s01840, Vradi0007s02320, Vradi0007s02340, Vradi0043s00040, Vradi0043s00510, Vradi0043s00610, Vradi0048s00590, Vradi0070s00450, Vradi0073s00220, Vradi0083s00040, Vradi0083s00600, Vradi0083s01020, Vradi0108s00010, Vradi0122s00380, Vradi0131s00100, Vradi0133s00300, Vradi0133s00380, Vradi0134s00170, Vradi0134s00210, Vradi0134s00330, Vradi0134s00480, Vradi0149s00050, Vradi0149s00080,
Vradi0154s00190, Vradi0154s00230, Vradi0158s00230, Vradi0161s00150, Vradi0161s00430, Vradi0169s00080, Vradi0169s00100, Vradi0171s00070, Vradi0180s00020, Vradi0184s00150, Vradi01g00880, Vradi01g02820, Vradi01g02990, Vradi01g03350, Vradi01g04340, Vradi01g05040, Vradi01g05690, Vradi01g05890, Vradi01g06340, Vradi01g06800, Vradi01g08680, Vradi01g09400, Vradi01g09960, Vradi01g10620, Vradi01g11010,
Vradi01g12050, Vradi01g13200, Vradi01g14000, Vradi0207s00070, Vradi0208s00060, Vradi0209s00080, Vradi0213s00040, Vradi0214s00220, Vradi0215s00270, Vradi0222s00020, Vradi0222s00150, Vradi0223s00130, Vradi0223s00140, Vradi0230s00070, Vradi0267s00110, Vradi0275s00080, Vradi0276s00040, Vradi0282s00140, Vradi0293s00010, Vradi02g00040, Vradi02g01080, Vradi02g01380, Vradi02g02760, Vradi02g02850, Vradi02g03370,
Vradi02g03700, Vradi02g04340, Vradi02g05510, Vradi02g06710, Vradi02g09080, Vradi02g11700, Vradi02g11890, Vradi02g12420, Vradi02g13090, Vradi02g13980, Vradi0303s00100, Vradi0304s00070, Vradi0308s00020, Vradi0309s00030, Vradi0315s00080, Vradi0350s00030, Vradi0353s00070, Vradi0361s00030, Vradi0373s00010, Vradi0373s00070, Vradi0387s00030, Vradi03g01190, Vradi03g01200, Vradi03g01470, Vradi03g01560,
Vradi03g01800, Vradi03g02330, Vradi03g02700, Vradi03g03000, Vradi03g03220, Vradi03g05640, Vradi03g06560, Vradi03g06900, Vradi03g08400, Vradi03g08640, Vradi03g09220, Vradi03g09390, Vradi03g09670, Vradi03g09970, Vradi0410s00020, Vradi04g00090, Vradi04g00330, Vradi04g00410, Vradi04g00910, Vradi04g01250, Vradi04g01260, Vradi04g01380, Vradi04g01620, Vradi04g02150, Vradi04g03570,
Vradi04g03600, Vradi04g03710, Vradi04g03950, Vradi04g04300, Vradi04g06390, Vradi04g07180, Vradi04g07530, Vradi04g08270, Vradi04g08940, Vradi04g09660, Vradi04g09710, Vradi04g09860, Vradi04g09880, Vradi04g10660, Vradi04g11510, Vradi0534s00020, Vradi0590s00010, Vradi05g00040, Vradi05g00710, Vradi05g00740, Vradi05g01180, Vradi05g01870, Vradi05g02720, Vradi05g02900, Vradi05g03160,
Vradi05g04660, Vradi05g04680, Vradi05g04840, Vradi05g05450, Vradi05g06270, Vradi05g06680, Vradi05g07040, Vradi05g07600, Vradi05g11180, Vradi05g11400, Vradi05g11750, Vradi05g11770, Vradi05g11910, Vradi05g11950, Vradi05g12690, Vradi05g12870, Vradi05g13370, Vradi05g13490, Vradi05g14310, Vradi05g14880, Vradi05g17200, Vradi05g18210, Vradi05g18800, Vradi05g19960, Vradi05g20140,
Vradi05g22550, Vradi05g23280, Vradi06g00130, Vradi06g02010, Vradi06g03700, Vradi06g04540, Vradi06g05010, Vradi06g05400, Vradi06g05590, Vradi06g06370, Vradi06g07770, Vradi06g07910, Vradi06g08490, Vradi06g09220, Vradi06g10780, Vradi06g10970, Vradi06g11490, Vradi06g11520, Vradi06g11650, Vradi06g12300, Vradi06g12340, Vradi06g12530, Vradi06g12920, Vradi06g13480, Vradi06g13560,
Vradi06g14030, Vradi06g14830, Vradi07g00360, Vradi07g01690, Vradi07g02360, Vradi07g02400, Vradi07g02630, Vradi07g02650, Vradi07g02840, Vradi07g02930, Vradi07g03170, Vradi07g03210, Vradi07g03930, Vradi07g04230, Vradi07g05460, Vradi07g05990, Vradi07g07680, Vradi07g07970, Vradi07g09200, Vradi07g09240, Vradi07g09370, Vradi07g09830, Vradi07g09840, Vradi07g09860, Vradi07g10780,
Vradi07g10790, Vradi07g11630, Vradi07g13190, Vradi07g13290, Vradi07g14550, Vradi07g14820, Vradi07g16010, Vradi07g16070, Vradi07g16550, Vradi07g16880, Vradi07g17870, Vradi07g18370, Vradi07g20900, Vradi07g21930, Vradi07g23460, Vradi07g24070, Vradi07g24320, Vradi07g24400, Vradi07g24700, Vradi07g25040, Vradi07g25600, Vradi07g25630, Vradi07g26050, Vradi07g26230, Vradi07g27740,
Vradi07g27920, Vradi07g27970, Vradi07g28300, Vradi07g30340, Vradi08g01380, Vradi08g01580, Vradi08g02210, Vradi08g02760, Vradi08g02830, Vradi08g02840, Vradi08g03080, Vradi08g03180, Vradi08g03570, Vradi08g04080, Vradi08g04770, Vradi08g05230, Vradi08g05440, Vradi08g05960, Vradi08g06030, Vradi08g06390, Vradi08g06770, Vradi08g08680, Vradi08g09680, Vradi08g09840, Vradi08g10510,
Vradi08g10790, Vradi08g12310, Vradi08g15100, Vradi08g16120, Vradi08g16520, Vradi08g18690, Vradi08g19260, Vradi08g19840, Vradi08g20300, Vradi08g20480, Vradi08g20510, Vradi08g20560, Vradi08g21290, Vradi08g21360, Vradi08g21540, Vradi08g21580, Vradi09g00220, Vradi09g00680, Vradi09g01220, Vradi09g01400, Vradi09g01870, Vradi09g03030, Vradi09g04270, Vradi09g04690, Vradi09g05290,
Vradi09g05600, Vradi09g05610, Vradi09g07380, Vradi09g07440, Vradi09g07830, Vradi09g07970, Vradi09g09100, Vradi10g00160, Vradi10g01780, Vradi10g02840, Vradi10g02960, Vradi10g03930, Vradi10g04480, Vradi10g04660, Vradi10g04940, Vradi10g04980, Vradi10g05450, Vradi10g07500, Vradi10g08500, Vradi10g08690, Vradi10g09070, Vradi10g09310, Vradi10g09490, Vradi10g10260, Vradi10g10980,
Vradi10g11900, Vradi10g11930, Vradi1137s00010, Vradi1159s00010, Vradi11g00080, Vradi11g00790, Vradi11g00930, Vradi11g01570, Vradi11g01810, Vradi11g01880, Vradi11g03400, Vradi11g03700, Vradi11g03760, Vradi11g04230, Vradi11g05730, Vradi11g07440, Vradi11g07740, Vradi11g08050, Vradi11g08140, Vradi11g08440, Vradi11g08660, Vradi11g08710, Vradi11g09350, Vradi11g09730, Vradi11g11520,
Vradi11g12560

Regulon: Vradi07g21250 targets
